L-serine biosynthesis in Streptomyces calidiresistens

Class: Amino-acid biosynthesis. Proteins placed by automatic annotation (unreviewed entries).

Sub-pathway: L-serine from 3-phospho-D-glycerate
Step 1 of 3: phosphoglycerate dehydrogenase (EC 1.1.1.95); 2-oxoglutarate reductase (EC 1.1.1.399). Genes: FOE67_10100 (A0A7W3T2Q4)
  (2R)-3-phosphoglycerate + NAD(+) = 3-phosphooxypyruvate + NADH + H(+) [RHEA:12641]
  (R)-2-hydroxyglutarate + NAD(+) = 2-oxoglutarate + NADH + H(+) [RHEA:49612]
Step 2 of 3: phosphoserine transaminase (EC 2.6.1.52). Genes: serC (FOE67_16610, A0A7W3T526)
  O-phospho-L-serine + 2-oxoglutarate = 3-phosphooxypyruvate + L-glutamate [RHEA:14329]
  4-(phosphooxy)-L-threonine + 2-oxoglutarate = (R)-3-hydroxy-2-oxo-4-phosphooxybutanoate + L-glutamate [RHEA:16573]
Step 3 of 3: phosphoserine phosphatase (EC 3.1.3.3). Genes: serB (FOE67_05365, A0A7W3T162)
  O-phospho-L-serine + H2O = L-serine + phosphate [RHEA:21208]
  O-phospho-D-serine + H2O = D-serine + phosphate [RHEA:24873]
